Fatty acid synthesis in Mycoplasma hyopneumoniae 168 L
Subsystem of AGORA2 Mycoplasma hyopneumoniae 168 L, a genome-scale metabolic model of Mycoplasma hyopneumoniae 168 L, version 2.01. It holds 50 reactions.
Reactions are grouped by the subsystem they have in other AGORA2 strains.

1. b-ketoacyl synthetase (n-C18:1), reversed, EC 2.3.1.41
   8 CO2 + 9 CoA + 7 H2O + 15 NADP+ + octadecenoate (n-C18:1) → Acetyl-CoA + 22 H+ + 8 Malonyl-CoA + 15 NADPH  (cytoplasm)

2. 10-methyl-3-hydroxy-dodecanoyl-ACP hydro-lyase, EC 4.2.1.59
   10-methyl-3-hydroxy-dodecanoyl-ACP → 10-methyl-trans-dodec-2-enoyl-ACP + H2O  (cytoplasm)

3. 10mtddec2eACP[c][e]:nad[c]P+ oxidoreductase (A-specific), EC 1.3.1.10
   10-methyl-trans-dodec-2-enoyl-ACP + H+ + NADPH → 10-methyl-dodecanoyl-ACP + NADP+  (cytoplasm)

4. 10-methyl-dodecanoyl-ACPmalonyl-[acyl-carrier-protein] C-acyltransferase (decarboxylating), EC 2.3.1.41
   10-methyl-dodecanoyl-ACP + H+ + Malonyl-[acyl-carrier protein] → 12-methyl-3-oxo-tetra-decanoyl-ACP + acyl carrier protein + CO2  (cytoplasm)

5. 12-methyl-3-oxo-tetra-decanoyl-ACPNADP+ oxidoreductase, EC 1.1.1.100
   12-methyl-3-oxo-tetra-decanoyl-ACP + H+ + NADPH ⇌ 12-methyl-3-hydroxy-tetra-decanoyl-ACP + NADP+  (cytoplasm)

6. 12-methyl-3-hydroxy-tetra-decanoyl-ACP hydro-lyase, EC 4.2.1.59
   12-methyl-3-hydroxy-tetra-decanoyl-ACP → 12-methyl-trans-tetra-dec-2-enoyl-ACP + H2O  (cytoplasm)

7. 12mtmrs2eACP[c][e]:nad[c]P+ oxidoreductase (A-specific), EC 1.3.1.10
   12-methyl-trans-tetra-dec-2-enoyl-ACP + H+ + NADPH → 12-methyl-tetra-decanoyl-ACP + NADP+  (cytoplasm)

8. 12-methyl-tetra-decanoyl-ACPmalonyl-[acyl-carrier-protein] C-acyltransferase (decarboxylating), EC 2.3.1.41
   12-methyl-tetra-decanoyl-ACP + H+ + Malonyl-[acyl-carrier protein] → 14-methyl-3-oxo-hexa-decanoyl-ACP + acyl carrier protein + CO2  (cytoplasm)

9. 14-methyl-3-oxo-hexa-decanoyl-ACPNADP+ oxidoreductase, EC 1.1.1.100
   14-methyl-3-oxo-hexa-decanoyl-ACP + H+ + NADPH ⇌ 14-methyl-3-hydroxy-hexa-decanoyl-ACP + NADP+  (cytoplasm)

10. 14-methyl-3-hydroxy-hexa-decanoyl-ACP hydro-lyase, EC 4.2.1.59
   14-methyl-3-hydroxy-hexa-decanoyl-ACP → 14-methyl-trans-hexa-dec-2-enoyl-ACP + H2O  (cytoplasm)

11. 14mtpalm2eACP[c][e]:nad[c]P+ oxidoreductase (A-specific), EC 1.3.1.10
   14-methyl-trans-hexa-dec-2-enoyl-ACP + H+ + NADPH → 14-methyl-hexa-decanoyl-ACP + NADP+  (cytoplasm)

12. Fatty acid biosynthesis (n-C18:0), reversed
   7 acyl carrier protein + 7 CO2 + 8 H2O + 16 NADP+ + Octadecanoyl-ACP (n-C18:0ACP) → Acetoacetyl-ACP + 23 H+ + 7 Malonyl-[acyl-carrier protein] + 16 NADPH  (cytoplasm)

13. 11-methyl-dodecanoyl-ACPmalonyl-[acyl-carrier-protein] C-acyltransferase (decarboxylating), EC 2.3.1.41
   11-methyl-dodecanoyl-ACP + H+ + Malonyl-[acyl-carrier protein] → 13-methyl-3-oxo-tetra-decanoyl-ACP + acyl carrier protein + CO2  (cytoplasm)

14. 13-methyl-3-oxo-tetra-decanoyl-ACPNADP+ oxidoreductase, EC 1.1.1.100
   13-methyl-3-oxo-tetra-decanoyl-ACP + H+ + NADPH ⇌ 13-methyl-3-hydroxy-tetra-decanoyl-ACP + NADP+  (cytoplasm)

15. 13-methyl-3-hydroxy-tetra-decanoyl-ACP hydro-lyase, EC 4.2.1.59
   13-methyl-3-hydroxy-tetra-decanoyl-ACP → 13-methyl-trans-tetra-dec-2-enoyl-ACP + H2O  (cytoplasm)

16. 13mtmrs2eACP[c][e]:nad[c]P+ oxidoreductase (A-specific), EC 1.3.1.10
   13-methyl-trans-tetra-dec-2-enoyl-ACP + H+ + NADPH → 13-methyl-tetra-decanoyl-ACP + NADP+  (cytoplasm)

17. 13-methyl-tetra-decanoyl-ACPmalonyl-[acyl-carrier-protein] C-acyltransferase (decarboxylating), EC 2.3.1.41
   13-methyl-tetra-decanoyl-ACP + H+ + Malonyl-[acyl-carrier protein] → 15-methyl-3-oxo-hexa-decanoyl-ACP + acyl carrier protein + CO2  (cytoplasm)

18. 15-methyl-3-oxo-hexa-decanoyl-ACPNADP+ oxidoreductase, EC 1.1.1.100
   15-methyl-3-oxo-hexa-decanoyl-ACP + H+ + NADPH ⇌ 15-methyl-3-hydroxy-hexa-decanoyl-ACP + NADP+  (cytoplasm)

19. 15-methyl-3-hydroxy-hexa-decanoyl-ACP hydro-lyase, EC 4.2.1.59
   15-methyl-3-hydroxy-hexa-decanoyl-ACP → 15-methyl-trans-hexa-dec-2-enoyl-ACP + H2O  (cytoplasm)

20. 15mtpalm2eACP[c][e]:nad[c]P+ oxidoreductase (A-specific), EC 1.3.1.10
   15-methyl-trans-hexa-dec-2-enoyl-ACP + H+ + NADPH → 15-methyl-hexa-decanoyl-ACP + NADP+  (cytoplasm)

21. 3-methylbutanoyl-ACPmalonyl-[acyl-carrier-protein] C-acyltransferase (decarboxylating), EC 2.3.1.41
   3-methylbutanoyl-ACP,isovaleryl-ACP + H+ + Malonyl-[acyl-carrier protein] → 5-methyl-3-oxo-hexanoyl-ACP + acyl carrier protein + CO2  (cytoplasm)

22. 5-methyl-3-oxo-hexanoyl-ACPNADP+ oxidoreductase, EC 1.1.1.100
   5-methyl-3-oxo-hexanoyl-ACP + H+ + NADPH ⇌ 5-methyl-3-hydroxy-hexanoyl-ACP + NADP+  (cytoplasm)

23. 5-methyl-3-hydroxy-hexanoyl-ACP hydro-lyase, EC 4.2.1.59
   5-methyl-3-hydroxy-hexanoyl-ACP → 5-methyl-trans-hex-2-enoyl-ACP + H2O  (cytoplasm)

24. 5mthex2eACP[c][e]:nad[c]P+ oxidoreductase (A-specific), EC 1.3.1.10
   5-methyl-trans-hex-2-enoyl-ACP + H+ + NADPH → 5-methyl-hexanoyl-ACP + NADP+  (cytoplasm)

25. 5-methyl-hexanoyl-ACPmalonyl-[acyl-carrier-protein] C-acyltransferase (decarboxylating), EC 2.3.1.41
   5-methyl-hexanoyl-ACP + H+ + Malonyl-[acyl-carrier protein] → 7-methyl-3-oxo-octanoyl-ACP + acyl carrier protein + CO2  (cytoplasm)

26. 7-methyl-3-oxo-octanoyl-ACPNADP+ oxidoreductase, EC 1.1.1.100
   7-methyl-3-oxo-octanoyl-ACP + H+ + NADPH ⇌ 7-methyl-3-hydroxy-octanoyl-ACP + NADP+  (cytoplasm)

27. 7-methyl-3-hydroxy-octanoyl-ACP hydro-lyase, EC 4.2.1.59
   7-methyl-3-hydroxy-octanoyl-ACP → 7-methyl-trans-oct-2-enoyl-ACP + H2O  (cytoplasm)

28. 7mtoct2eACP[c][e]:nad[c]P+ oxidoreductase (A-specific), EC 1.3.1.10
   7-methyl-trans-oct-2-enoyl-ACP + H+ + NADPH → 7-methyl-octanoyl-ACP + NADP+  (cytoplasm)

29. 7-methyl-octanoyl-ACPmalonyl-[acyl-carrier-protein] C-acyltransferase (decarboxylating), EC 2.3.1.41
   7-methyl-octanoyl-ACP + H+ + Malonyl-[acyl-carrier protein] → 9-methyl-3-oxo-decanoyl-ACP + acyl carrier protein + CO2  (cytoplasm)

30. 9-methyl-3-oxo-decanoyl-ACPNADP+ oxidoreductase, EC 1.1.1.100
   9-methyl-3-oxo-decanoyl-ACP + H+ + NADPH ⇌ 9-methyl-3-hydroxy-decanoyl-ACP + NADP+  (cytoplasm)

31. 9-methyl-3-hydroxy-decanoyl-ACP hydro-lyase, EC 4.2.1.59
   9-methyl-3-hydroxy-decanoyl-ACP → 9-methyl-trans-dec-2-enoyl-ACP + H2O  (cytoplasm)

32. 9mtdec2eACP[c][e]:nad[c]P+ oxidoreductase (A-specific, EC 1.3.1.10
   9-methyl-trans-dec-2-enoyl-ACP + H+ + NADPH → 9-methyl-decanoyl-ACP + NADP+  (cytoplasm)

33. 9-methyl-decanoyl-ACPmalonyl-[acyl-carrier-protein] C-acyltransferase (decarboxylating), EC 2.3.1.41
   9-methyl-decanoyl-ACP + H+ + Malonyl-[acyl-carrier protein] → 11-methyl-3-oxo-dodecanoyl-ACP + acyl carrier protein + CO2  (cytoplasm)

34. 11-methyl-3-oxo-dodecanoyl-ACPNADP+ oxidoreductase, EC 1.1.1.100
   11-methyl-3-oxo-dodecanoyl-ACP + H+ + NADPH ⇌ 11-methyl-3-hydroxy-dodecanoyl-ACP + NADP+  (cytoplasm)

35. 11-methyl-3-hydroxy-dodecanoyl-ACP hydro-lyase, EC 4.2.1.59
   11-methyl-3-hydroxy-dodecanoyl-ACP → 11-methyl-trans-dodec-2-enoyl-ACP + H2O  (cytoplasm)

36. 11mtddec2eACP[c][e]:nad[c]P+ oxidoreductase (A-specific), EC 1.3.1.10
   11-methyl-trans-dodec-2-enoyl-ACP + H+ + NADPH → 11-methyl-dodecanoyl-ACP + NADP+  (cytoplasm)

37. 4-methyl-3-oxo-hexanoyl-ACPmalonyl-[acyl-carrier-protein] C-acyltransferase (decarboxylating), EC 2.3.1.41
   2-methylbutanoyl-ACP,2-methylbutyryl-ACP + H+ + Malonyl-[acyl-carrier protein] → 4-methyl-3-oxo-hexanoyl-ACP + acyl carrier protein + CO2  (cytoplasm)

38. 4-methyl-3-oxo-hexanoyl-ACPNADP+ oxidoreductase, EC 1.1.1.100
   4-methyl-3-oxo-hexanoyl-ACP + H+ + NADPH ⇌ 4-methyl-3-hydroxy-hexanoyl-ACP + NADP+  (cytoplasm)

39. 4-methyl-3-hydroxy-hexanoyl-ACP hydro-lyase, EC 4.2.1.59
   4-methyl-3-hydroxy-hexanoyl-ACP → 4-methyl-trans-hex-2-enoyl-ACP + H2O  (cytoplasm)

40. 4mthex2eACP[c][e]:nad[c]P+ oxidoreductase (A-specific), EC 1.3.1.10
   4-methyl-trans-hex-2-enoyl-ACP + H+ + NADPH → 4-methyl-hexanoyl-ACP + NADP+  (cytoplasm)

41. 4-methyl-hexanoyl-ACPmalonyl-[acyl-carrier-protein] C-acyltransferase (decarboxylating), EC 2.3.1.41
   4-methyl-hexanoyl-ACP + H+ + Malonyl-[acyl-carrier protein] → 6-methyl-3-oxo-octanoyl-ACP + acyl carrier protein + CO2  (cytoplasm)

42. 6-methyl-3-oxo-octanoyl-ACPNADP+ oxidoreductase, EC 1.1.1.100
   6-methyl-3-oxo-octanoyl-ACP + H+ + NADPH ⇌ 6-methyl-3-hydroxy-octanoyl-ACP + NADP+  (cytoplasm)

43. 6-methyl-3-hydroxy-octanoyl-ACP hydro-lyase, EC 4.2.1.59
   6-methyl-3-hydroxy-octanoyl-ACP → 6-methyl-trans-oct-2-enoyl-ACP + H2O  (cytoplasm)

44. 6mtoct2eACP[c][e]:nad[c]P+ oxidoreductase (A-specific), EC 1.3.1.10
   6-methyl-trans-oct-2-enoyl-ACP + H+ + NADPH → 6-methyl-octanoyl-ACP + NADP+  (cytoplasm)

45. 6-methyl-octanoyl-ACPmalonyl-[acyl-carrier-protein] C-acyltransferase (decarboxylating), EC 2.3.1.41
   6-methyl-octanoyl-ACP + H+ + Malonyl-[acyl-carrier protein] → 8-methyl-3-oxo-decanoyl-ACP + acyl carrier protein + CO2  (cytoplasm)

46. 8-methyl-3-oxo-decanoyl-ACPNADP+ oxidoreductase, EC 1.1.1.100
   8-methyl-3-oxo-decanoyl-ACP + H+ + NADPH ⇌ 8-methyl-3-hydroxy-decanoyl-ACP + NADP+  (cytoplasm)

47. 8-methyl-3-hydroxy-decanoyl-ACP hydro-lyase, EC 4.2.1.59
   8-methyl-3-hydroxy-decanoyl-ACP → 8-methyl-trans-dec-2-enoyl-ACP + H2O  (cytoplasm)

48. 8-methyl-trans-dec-2-enoyl-ACPNAD+ oxidoreductase (A-specific), EC 1.3.1.9
   8-methyl-trans-dec-2-enoyl-ACP + H+ + NADH → 8-methyl-decanoyl-ACP + NAD+  (cytoplasm)

49. 8-methyl-decanoyl-ACPmalonyl-[acyl-carrier-protein] C-acyltransferase (decarboxylating), EC 2.3.1.41
   8-methyl-decanoyl-ACP + H+ + Malonyl-[acyl-carrier protein] → 10-methyl-3-oxo-dodecanoyl-ACP + acyl carrier protein + CO2  (cytoplasm)

50. 10-methyl-3-oxo-dodecanoyl-ACPNADP+ oxidoreductase, EC 1.1.1.100
   10-methyl-3-oxo-dodecanoyl-ACP + H+ + NADPH ⇌ 10-methyl-3-hydroxy-dodecanoyl-ACP + NADP+  (cytoplasm)